1-deoxy-D-xylulose 5-phosphate biosynthesis in Porphyromonas somerae

Class: Metabolic intermediate biosynthesis. Proteins placed by automatic annotation (unreviewed entries).

Sub-pathway: 1-deoxy-D-xylulose 5-phosphate from D-glyceraldehyde 3-phosphate and pyruvate
Step 1 of 1: 1-deoxy-D-xylulose-5-phosphate synthase (EC 2.2.1.7). Genes: dxs (HMPREF3185_01814, A0A134B209)
  D-glyceraldehyde 3-phosphate + pyruvate + H(+) = 1-deoxy-D-xylulose 5-phosphate + CO2 [RHEA:12605]
